DTTP biosynthesis in Dracunculus medinensis

Class: Pyrimidine metabolism. Proteins placed by automatic annotation (unreviewed entries).

Member: thymidylate synthase (EC 2.1.1.45). Genes: DME_LOCUS8614 (A0A0N4UBX3)
  dUMP + (6R)-5,10-methylene-5,6,7,8-tetrahydrofolate = 7,8-dihydrofolate + dTMP [RHEA:12104]
